# RNA degradation - Oleiphilus messinensis
KEGG pathway ome03018
Organism: Oleiphilus messinensis (Prokaryotes > Bacteria > other Gammaproteobacteria > Oleiphilus)
Projected from a reference pathway through KEGG orthologs, so not all of it need apply to this organism.
Class: Genetic Information Processing > Folding, sorting and degradation

Genes
- OLMES_0773: dinucleoside polyphosphate hydrolase [K08311; EC 3.6.1.-]
- OLMES_2214: ribonuclease [K08300; EC 3.1.26.12]
- OLMES_2272: ATP-dependent RNA helicase [K03732; EC 5.6.2.7]
- OLMES_3645: enolase [K01689; EC 4.2.1.11]
- OLMES_1504: polynucleotide phosphorylase/polyadenylase [K00962; EC 2.7.7.8]
- OLMES_5008: DEAD/DEAH box helicase [K11927; EC 5.6.2.7]
- OLMES_0577: exoribonuclease II [K12573; EC 3.1.13.1]
- OLMES_1076: ribonuclease R [K12573; EC 3.1.13.1]
- OLMES_2826: DEAD/DEAH box helicase-like protein [K05592; EC 5.6.2.7]
- OLMES_1345: ATP-dependent DNA helicase RecQ [K03654; EC 5.6.2.4]
- rho (OLMES_0366): transcription termination factor [K03628]
- dnaK (OLMES_1484): chaperone Hsp70 [K04043]
- OLMES_4293: chaperonin GroEL [K04077; EC 5.6.1.7]
- OLMES_1833: RNA chaperone Hfq [K03666]
- OLMES_4582: polyphosphate kinase [K00937; EC 2.7.4.1]
- OLMES_2970: polyphosphate kinase [K22468; EC 2.7.4.34]
- OLMES_4601: poly(A) polymerase [K00970; EC 2.7.7.19]
